L-arginine biosynthesis in Klenkia taihuensis

Class: Amino-acid biosynthesis. Proteins placed by automatic annotation (unreviewed entries).

Sub-pathway: N(2)-acetyl-L-ornithine from L-glutamate
Step 1 of 4: amino-acid N-acetyltransferase (EC 2.3.1.1); glutamate N-acetyltransferase (EC 2.3.1.35). Genes: argJ (SAMN05661030_3825, A0A1I1TLS4)
  L-glutamate + acetyl-CoA = N-acetyl-L-glutamate + CoA + H(+) [RHEA:24292]
  N(2)-acetyl-L-ornithine + L-glutamate = N-acetyl-L-glutamate + L-ornithine [RHEA:15349]
Step 2 of 4: acetylglutamate kinase (EC 2.7.2.8). Genes: argB (SAMN05661030_3826, A0A1I1TMC4)
  N-acetyl-L-glutamate + ATP = N-acetyl-L-glutamyl 5-phosphate + ADP [RHEA:14629]
Step 3 of 4: N-acetyl-gamma-glutamyl-phosphate reductase (EC 1.2.1.38). Genes: argC (SAMN05661030_3824, A0A1I1TM68)
  N-acetyl-L-glutamate 5-semialdehyde + phosphate + NADP(+) = N-acetyl-L-glutamyl 5-phosphate + NADPH + H(+) [RHEA:21588]

Sub-pathway: carbamoyl phosphate from bicarbonate
Step 1 of 1: carbamoyl-phosphate synthase (glutamine-hydrolyzing) (EC 6.3.5.5). Genes: carA (SAMN05661030_3728, A0A1I1TL31)
  hydrogencarbonate + L-glutamine + 2 ATP + H2O = carbamoyl phosphate + L-glutamate + 2 ADP + phosphate + 2 H(+) [RHEA:18633]
  L-glutamine + H2O = L-glutamate + NH4(+) [RHEA:15889]
Step 1 of 1: carbamoyl-phosphate synthase (glutamine-hydrolyzing) (EC 6.3.5.5); carbamoyl-phosphate synthase (ammonia) (EC 6.3.4.16). Genes: carB (SAMN05661030_3729, A0A1I1TBX6)
  hydrogencarbonate + L-glutamine + 2 ATP + H2O = carbamoyl phosphate + L-glutamate + 2 ADP + phosphate + 2 H(+) [RHEA:18633]
  hydrogencarbonate + NH4(+) + 2 ATP = carbamoyl phosphate + 2 ADP + phosphate + 2 H(+) [RHEA:18029]

Sub-pathway: L-arginine from L-ornithine and carbamoyl phosphate
Step 2 of 3: argininosuccinate synthase (EC 6.3.4.5). Genes: argG (SAMN05661030_2024, A0A1I1NA59)
  L-citrulline + L-aspartate + ATP = 2-(N(omega)-L-arginino)succinate + AMP + diphosphate + H(+) [RHEA:10932]
Step 3 of 3: argininosuccinate lyase (EC 4.3.2.1). Genes: argH (SAMN05661030_3830, A0A1I1TMQ7)
  2-(N(omega)-L-arginino)succinate = fumarate + L-arginine [RHEA:24020]

Not placed at a step:
Other members. Genes: argR (SAMN05661030_3829, A0A1I1TR98)
